Riboflavin metabolism in Candidatus Ruthia magnifica str. Cm (Calyptogena magnifica)
Subsystem of KBase model GCF_000015105.1, a genome-scale metabolic model of Candidatus Ruthia magnifica str. Cm (Calyptogena magnifica). It holds 9 reactions and 5 genes.
The model file names no subsystems; reactions are grouped by the subsystem or pathway that their identifiers have in BiGG, VMH, KEGG or MetaCyc, so a group may be only a fragment of its pathway.

1. D-ribulose 5-phosphate formate-lyase (L-3,4-dihydroxybutan-2-one 4-phosphate-forming), EC 4.1.99.12
   D-Ribulose5-phosphate => Formate + H+ + 3-4-dihydroxy-2-butanone4-phosphate  (cytosol)
   Genes: RMAG_RS02525

2. 5-amino-6-(D-ribitylamino)uracil butanedionetransferase, EC 2.5.1.78
   4--1-D-Ribitylamino-5-aminouracil + 3-4-dihydroxy-2-butanone4-phosphate <=> 2 H2O + Phosphate + H+ + 6-7-Dimethyl-8--1-D-ribityllumazine  (cytosol)
   Genes: RMAG_RS02530

3. 6,7-Dimethyl-8-(1-D-ribityl)lumazine:6,7-dimethyl-8-(1-D-ribityl)lumazine 2,3-butanediyltransferase, EC 2.5.1.9
   H+ + 2 6-7-Dimethyl-8--1-D-ribityllumazine => Riboflavin + 4--1-D-Ribitylamino-5-aminouracil  (cytosol)
   Genes: RMAG_RS02520

4. ATP:riboflavin 5'-phosphotransferase, EC 2.7.1.26
   ATP + Riboflavin <=> ADP + FMN + H+  (cytosol)
   Genes: RMAG_RS00090

5. ATP:FMN adenylyltransferase, EC 2.7.7.2
   ATP + FMN => PPi + FAD  (cytosol)
   Genes: RMAG_RS00090

6. GTP 7,8-8,9-dihydrolase (diphosphate-forming), EC 3.5.4.25
   3 H2O + GTP => PPi + Formate + 3 H+ + 2,5-Diamino-6-(5'-phosphoribosylamino)-4-pyrimidineone  (cytosol)
   Genes: RMAG_RS02525

7. 2,5-Diamino-6-hydroxy-4-(5-phosphoribosylamino)-pyrimidine 2-aminohydrolase, EC 3.5.4.26
   H2O + H+ + 2,5-Diamino-6-(5'-phosphoribosylamino)-4-pyrimidineone => NH3 + 5-Amino-6--5-phosphoribosylaminouracil  (cytosol)
   Genes: RMAG_RS03935

8. 5-amino-6-(5-phosphoribitylamino)uracil:NADP+ 1'-oxidoreductase, EC 1.1.1.193
   NADP + 5-Amino-6--5-phosphoribitylaminouracil <=> NADPH + H+ + 5-Amino-6--5-phosphoribosylaminouracil  (cytosol)
   Genes: RMAG_RS03935

9. pyrimidine phosphatase, EC 3.1.3.-, 3.1.3.104
   H2O + 5-Amino-6--5-phosphoribitylaminouracil => Phosphate + 4--1-D-Ribitylamino-5-aminouracil  (cytosol)